Organism: Candidatus Methanoliparum sp. LAM-1, genome GCF_020885915.1 (Euryarchaeota); 1 of 2 orthologous groups of one pathway present.

- AdhE, Succinate-semialdehyde dehydrogenase (COG1012; EC 1.2.1.16): LPC15_RS06535 (WP_229234580.1, 502 aa)
  (1) succinate semialdehyde + NADP(+) + H2O = succinate + NADPH + 2 H(+). (2) succinate semialdehyde + NAD(+) + H2O = succinate + NADH + 2 H(+)
Not found in this genome: PutA (COG0506)

Pathway or system: Proline degradation.
